One subsystem of EMBL GEMs Arcobacter lekithochrous LFT 1 7, a genome-scale metabolic model of Arcobacter lekithochrous LFT 1 7: 20 reactions and 24 genes.
The model file names no subsystems; reactions are grouped by the subsystem or pathway that their identifiers have in BiGG, VMH, KEGG or MetaCyc, so a group may be only a fragment of its pathway.

1. 3-deoxy-D-arabino-heptulosonate 7-phosphate synthetase, EC 2.5.1.54
   D-Erythrose 4-phosphate + H2O + Phosphoenolpyruvate → 2-Dehydro-3-deoxy-D-arabino-heptonate 7-phosphate + Phosphate  (cytosol)
   Genes: WP_071627492.1

2. 3-dehydroquinate synthase, EC 4.2.3.4
   2-Dehydro-3-deoxy-D-arabino-heptonate 7-phosphate → 3-Dehydroquinate + Phosphate  (cytosol)
   Genes: WP_071625653.1

3. 3-dehydroquinate dehydratase, irreversible, EC 4.2.1.10
   3-Dehydroquinate → 3-Dehydroshikimate + H2O  (cytosol)
   Genes: WP_071626158.1

4. Shikimate dehydrogenase, EC 1.1.1.282
   3-Dehydroshikimate + H+ + NADPH ⇌ NADP+ + Shikimate  (cytosol)
   Genes: WP_071625338.1

5. Shikimate kinase, EC 2.7.1.71
   ATP + Shikimate → ADP + H+ + Shikimate 5-phosphate  (cytosol)
   Genes: WP_071626270.1

6. 3-phosphoshikimate 1-carboxyvinyltransferase, EC 2.5.1.19
   Phosphoenolpyruvate + Shikimate 5-phosphate ⇌ 5-O-(1-Carboxyvinyl)-3-phosphoshikimate + Phosphate  (cytosol)
   Genes: WP_071626447.1

7. Chorismate synthase, EC 4.2.3.5
   5-O-(1-Carboxyvinyl)-3-phosphoshikimate → Chorismate + Phosphate  (cytosol)
   Genes: WP_071627073.1

8. Anthranilate synthase, EC 4.1.3.27
   Chorismate + L-Glutamine → Anthranilate + L-Glutamate + H+ + Pyruvate  (cytosol)
   Genes: WP_071627313.1 or (WP_071627313.1 and WP_071627651.1)

9. Anthranilate phosphoribosyltransferase, EC 2.4.2.18
   Anthranilate + 5-Phospho-alpha-D-ribose 1-diphosphate → Diphosphate + N-(5-Phospho-D-ribosyl)anthranilate  (cytosol)
   Genes: WP_071625501.1 or WP_071626308.1 or WP_071627313.1

10. Phosphoribosylanthranilate isomerase (irreversible), EC 5.3.1.24
   N-(5-Phospho-D-ribosyl)anthranilate → 1-(2-Carboxyphenylamino)-1-deoxy-D-ribulose 5-phosphate  (cytosol)
   Genes: WP_071627798.1

11. Indole-3-glycerol-phosphate synthase, EC 4.1.1.48
   1-(2-Carboxyphenylamino)-1-deoxy-D-ribulose 5-phosphate + H+ → C'-(3-Indolyl)-glycerol 3-phosphate + CO2 + H2O  (cytosol)
   Genes: WP_071627788.1

12. Tryptophan synthase (indoleglycerol phosphate), EC 4.2.1.20
   C'-(3-Indolyl)-glycerol 3-phosphate + L-Serine → Glyceraldehyde 3-phosphate + H2O + L-Tryptophan  (cytosol)
   Genes: WP_071626969.1 or (WP_071626969.1 and WP_071627165.1)

13. Tryptophan synthase (indoleglycerol phosphate), EC 4.2.1.20
   C'-(3-Indolyl)-glycerol 3-phosphate → Glyceraldehyde 3-phosphate + Indole  (cytosol)
   Genes: WP_071626969.1

14. Tryptophan synthase (indole), EC 4.2.1.20
   Indole + L-Serine → H2O + L-Tryptophan  (cytosol)
   Genes: WP_071627165.1

15. Phenylalanine transaminase, EC 2.6.1.9
   2-Oxoglutarate + L-Phenylalanine ⇌ L-Glutamate + Phenylpyruvate  (cytosol)
   Genes: WP_071625909.1 or WP_071626170.1 or WP_071626701.1 or WP_071627909.1 or WP_071628158.1 or WP_083574698.1

16. Tyrosine transaminase, EC 2.6.1.1, 2.6.1.5, 2.6.1.57
   2-Oxoglutarate + L-Tyrosine ⇌ 3-(4-Hydroxyphenyl)pyruvate + L-Glutamate  (cytosol)
   Genes: WP_071626170.1 or WP_071627909.1 or WP_071628158.1 or WP_083574698.1

17. Indolepyruvate ferredoxin oxidoreductase (phenylpyvurate)
   CoA + Phenylpyruvate + Ferredoxin (oxidized form 4:2) ⇌ CO2 + H+ + Phenylacetyl-CoA + Ferredoxin (reduced form 4:2)  (cytosol)

18. Chorismate mutase, EC 5.4.99.5
   Chorismate → Prephenate  (cytosol)
   Genes: WP_071627910.1

19. Prephenate dehydrogenase, EC 1.3.1.12
   NAD+ + Prephenate → 3-(4-Hydroxyphenyl)pyruvate + CO2 + NADH  (cytosol)
   Genes: WP_083574563.1

20. Prephenate dehydratase, EC 4.2.1.91
   H+ + Prephenate → CO2 + H2O + Phenylpyruvate  (cytosol)
   Genes: WP_071627910.1 or WP_071627936.1

Genes: WP_071625501.1, WP_071626308.1, WP_071627313.1, WP_071627651.1, WP_071627910.1, WP_071627073.1, WP_071627492.1, WP_071625653.1, WP_071626158.1, WP_071627788.1, WP_071625909.1, WP_071626170.1, WP_071626701.1, WP_071627909.1, WP_071628158.1, WP_083574698.1, WP_083574563.1, WP_071627936.1, WP_071627798.1, WP_071626447.1, WP_071625338.1, WP_071626270.1, WP_071626969.1, WP_071627165.1

Subsystem: Tyrosine, Tryptophan, and Phenylalanine Metabolism